Guanine degradation in Fusarium graminearum PH-1

Class: Purine metabolism. Proteins placed by automatic annotation (unreviewed entries).

Sub-pathway: xanthine from guanine
Step 1 of 1: guanine deaminase (EC 3.5.4.3). Genes: FGRAMPH1_01T11669 (I1RGR7), FGRAMPH1_01T17623 (I1RMX0)
  guanine + H2O + H(+) = xanthine + NH4(+) [RHEA:14665]
